Organism: Phyllostachys edulis
Source: MapMan bin assignment (PLAZA 5.0)

Genes assigned to this bin (3):
- PH02Gene03135
- PH02Gene10870
- PH02Gene22130

MapMan bin: RNA processing > pre-mRNA splicing > U12-type-intron-specific minor spliceosome > U11 small nuclear ribonucleoprotein particle (snRNP) > protein factor (U11-59K)
Identifier: 16.2.4.1.3
Parent bin: RNA processing > pre-mRNA splicing > U12-type-intron-specific minor spliceosome > U11 small nuclear ribonucleoprotein particle (snRNP)
